A KEGG organism pathway
Organism: Clarias gariepinus (North African catfish) (Eukaryotes > Animals > Fishes > Siluriformes)
Genes are placed on KEGG's reference pathway by orthology. The organism may not use every step.

## Reaction sequence 1
1) L-Glutamate => 4-Aminobutanoate. L-Glutamate <=> 4-Aminobutanoate + CO2 (R00261, EC 4.1.1.15). Catalysed by glutamate decarboxylase: gad3 (128512924), gad2 (128520249), gad1a (128524594), gad1b (128527097).
2) 4-Aminobutanoate <=> Succinate semialdehyde. 4-Aminobutanoate + 2-Oxoglutarate <=> Succinate semialdehyde + L-Glutamate (R01648, EC 2.6.1.19). Catalysed by 4-aminobutyrate aminotransferase / (S)-3-amino-2-methylpropionate transaminase: abat (128544503).
3) Succinate semialdehyde => Succinate. Succinate semialdehyde + NAD+ + H2O <=> Succinate + NADH + H+ (R00713, EC 1.2.1.24). Catalysed by succinate-semialdehyde dehydrogenase: aldh5a1 (128520548).

## Reaction sequence 2 (genes listed for only part of it)
1) Acetyl-CoA <=> Acetoacetyl-CoA. 2 Acetyl-CoA <=> CoA + Acetoacetyl-CoA (R00238, EC 2.3.1.9). Catalysed by acetyl-CoA C-acetyltransferase: acat2 (128514695), acat1 (128545373).
2) Acetoacetyl-CoA + Acetyl-CoA => (S)-3-Hydroxy-3-methylglutaryl-CoA. (S)-3-Hydroxy-3-methylglutaryl-CoA + CoA <=> Acetyl-CoA + H2O + Acetoacetyl-CoA (R01978, EC 2.3.3.10). Catalysed by hydroxymethylglutaryl-CoA synthase: hmgcs1 (128505720).
3) (S)-3-Hydroxy-3-methylglutaryl-CoA => Acetoacetate + Acetyl-CoA. (S)-3-Hydroxy-3-methylglutaryl-CoA <=> Acetyl-CoA + Acetoacetate (R01360, EC 4.1.3.4). Catalysed by hydroxymethylglutaryl-CoA lyase: hmgcl (128536278).
4) Acetoacetate <=> (R)-3-Hydroxybutanoate. (R)-3-Hydroxybutanoate + NAD+ <=> Acetoacetate + NADH + H+ (R01361, EC 1.1.1.30). Catalysed by 3-hydroxybutyrate dehydrogenase: bdh1 (128520594).
5) From the product of step 3: Acetoacetate => Acetone. Reaction R01366. No gene is listed for this step.

## Further reactions
* Acetoacetate <=> Acetoacetyl-CoA. Succinyl-CoA + Acetoacetate <=> Succinate + Acetoacetyl-CoA (R00410, EC 2.8.3.5). Catalysed by 3-oxoacid CoA-transferase: oxct1a (128530591).
* Acetoacetate => Acetoacetyl-CoA. ATP + Acetoacetate + CoA <=> AMP + Diphosphate + Acetoacetyl-CoA (R01357, EC 6.2.1.16). Catalysed by acetoacetyl-CoA synthetase: aacs (128509583).
* Butanoyl-CoA => Crotonoyl-CoA. Butanoyl-CoA + FAD <=> FADH2 + Crotonoyl-CoA (R01175, EC 1.3.8.1). Catalysed by butyryl-CoA dehydrogenase: acads (128505394).
* Butanoic acid => Butanoyl-CoA. ATP + Butanoic acid + CoA <=> AMP + Diphosphate + Butanoyl-CoA (R01176, EC 6.2.1.2). Catalysed by medium-chain acyl-CoA synthetase: acsm3 (128513285).
* Crotonoyl-CoA <=> (S)-3-Hydroxybutanoyl-CoA. (S)-3-Hydroxybutanoyl-CoA <=> Crotonoyl-CoA + H2O (R03026, EC 4.2.1.17). Catalysed by enoyl-CoA hydratase: echs1 (128529233); enoyl-CoA hydratase / 3-hydroxyacyl-CoA dehydrogenase / 3,2-trans-enoyl-CoA isomerase: ehhadh (128516594); enoyl-CoA hydratase / long-chain 3-hydroxyacyl-CoA dehydrogenase: hadhaa (128509869), hadhab (128536147).
* (S)-3-Hydroxybutanoyl-CoA <=> Acetoacetyl-CoA. (S)-3-Hydroxybutanoyl-CoA + NAD+ <=> Acetoacetyl-CoA + NADH + H+ (R01975, EC 1.1.1.35). Catalysed by 3-hydroxyacyl-CoA dehydrogenase: hadh (128517002); enoyl-CoA hydratase / 3-hydroxyacyl-CoA dehydrogenase / 3,2-trans-enoyl-CoA isomerase: ehhadh.
* 2-Oxoglutarate => 2-Hydroxyglutarate. 2-Hydroxyglutarate + FAD <=> 2-Oxoglutarate + FADH2 (R03534, EC 1.1.99.2). Catalysed by 2-hydroxyglutarate dehydrogenase: l2hgdh (128528538).

The pathway described above: Butanoate metabolism - Clarias gariepinus (North African catfish)
KEGG pathway cgar00650
Class: Metabolism > Carbohydrate metabolism

## Modules complete in this genome
* GABA (gamma-Aminobutyrate) shunt (M00027)
